KBase model GCF_000230735.2, a genome-scale metabolic model of Natrinema pellirubrum DSM 15624: subsystems with one or two reactions
The model file names no subsystems; reactions are grouped by the subsystem or pathway that their identifiers have in BiGG, VMH, KEGG or MetaCyc, so a group may be only a fragment of its pathway.

Biosynthesis of siderophore group nonribosomal peptides
1. Isochorismate pyruvate-hydrolase (rxn02177_c0), EC 3.3.2.1
   H2O + Isochorismate => Pyruvate + 2,3-Dihydroxy-2,3-dihydrobenzoate  (cytosol)
   Genes: NATPE_RS03160

Benzoate degradation
1. (S)-3-Hydroxybutanoyl-CoA:NADP+ oxidoreductase (rxn01452_c0), EC 1.1.1.157
   NADP + (S)-3-Hydroxybutyryl-CoA <=> NADPH + H+ + Acetoacetyl-CoA  (cytosol)
   Genes: NATPE_RS08995 and NATPE_RS16695 and NATPE_RS13480

Cysteine Metabolism
1. Sulfate adenyltransferase (rxn09240_c0)
   H2O + ATP + GTP + Sulfate <=> Phosphate + PPi + GDP + H+ + APS  (cytosol)
   Genes: NATPE_RS10040
2. O3-acetyl-L-serine:thiosulfate 2-amino-2-carboxyethyltransferase (reducing, L-cysteine-forming) (rxn05733_c0), EC 2.5.1.47, 2.5.1.49
   H2S2O3 + O-Acetyl-L-serine + trdrd => Acetate + H+ + Sulfite + L-Cysteine + trdox  (cytosol)
   Genes: cysK [NATPE_RS15895] and NATPE_RS11685

glycerol-3-phosphate to cytochrome bo oxidase electron transfer
1. sn-glycerol 3-phosphate:ubiquinone-8 oxidoreductase (rxn08556_c0), EC 1.1.5.3, 1.1.99.5
   Glycerol-3-phosphate + Ubiquinone-8 => Glycerone-phosphate + Ubiquinol-8  (cytosol)
   Genes: glpA [NATPE_RS04910] and glpB [NATPE_RS04905]
2. anaerobic glycerol-3-phosphate dehydrogenase (rxn08558_c0), EC 1.1.5.3, 1.1.99.5
   Glycerol-3-phosphate + 2-Demethylmenaquinone 8 => Glycerone-phosphate + 2-Demethylmenaquinol 8  (cytosol)
   Genes: glpB [NATPE_RS04905] and glpA [NATPE_RS04910]

(aminomethyl)phosphonate degradation
1. diphosphate phosphohydrolase (rxn00001_c0), EC 3.6.1.1
   H2O + PPi => 2 Phosphate + H+  (cytosol)
   Genes: NATPE_RS07855

Tyrosine metabolism
1. 5-Oxopent-3-ene-1,2,5-tricarboxylate carboxy-lyase (rxn03041_c0), EC 4.1.1.68
   H+ + 5-Carboxy-2-oxohept-3-enedioate => CO2 + 2-Hydroxyhepta-2,4-dienedioate  (cytosol)
   Genes: NATPE_RS05255 and NATPE_RS07325
2. rxn02885 (rxn02885_c0), EC 5.3.2.M1, 5.3.3.-
   2-Hydroxyhepta-2,4-dienedioate => 2-Oxohept-3-enedioate  (cytosol)
   Genes: NATPE_RS05255 and NATPE_RS07325

Methionine Metabolism
1. L-Serine hydro-lyase (adding homocysteine) (rxn00953_c0), EC 4.2.1.22
   L-Serine + Homocysteine <=> H2O + Cystathionine  (cytosol)
   Genes: NATPE_RS12885

Fructose and mannose metabolism
1. D-Mannose 6-phosphate 1,6-phosphomutase (rxn01329_c0), EC 5.4.2.8
   D-mannose-6-phosphate <=> D-Mannose1-phosphate  (cytosol)
   Genes: glmM [NATPE_RS00380] and glmM [NATPE_RS14365] and glmM [NATPE_RS06120]
2. GTP:alpha-D-mannose-1-phosphate guanylyltransferase (rxn00641_c0), EC 2.7.7.13
   GTP + D-Mannose1-phosphate <=> PPi + GDP-mannose  (cytosol)
   Genes: NATPE_RS16000

Transport, Vacuolar
1. H2Ot5 (rxn05319_c0)
   H2O [cytosol] => H2O [extracellular space]
2. GLUt2 (rxn05297_c0)
   L-Glutamate [extracellular space] + H+ [extracellular space] <=> L-Glutamate [cytosol] + H+ [cytosol]
   Genes: NATPE_RS02110 and NATPE_RS01970

Purine and Pyrimidine Biosynthesis
1. dihydroorotic acid (menaquinone-8) (rxn08336_c0), EC 1.3.3.1
   S-Dihydroorotate + Menaquinone 8 => Orotate + Menaquinol 8  (cytosol)
   Genes: NATPE_RS06415

Naphthalene degradation
1. rxn04713 (rxn04713_c0), EC 2.8.3.-
   Succinyl-CoA + Naphthyl-2-methyl-succinic acid <=> Succinate + Naphthyl-2-methyl-succinyl-CoA  (cytosol)
   Genes: NATPE_RS08980

Peptidoglycan Metabolism
1. Undecaprenyl-diphospho-N-acetylmuramoyl-(N-acetylglucosamine)- (rxn03406_c0), EC 6.3.1.2
   ATP + NH3 + Undecaprenyl-diphospho-N-acetylmuramoyl-(N-acetylglucosamine)-L-alanyl-D-glutamyl-L-lysyl-D-alanyl-D-alanine => ADP + Phosphate + H+ + Undecaprenyl-diphospho-N-acetylmuramoyl-(N-acetylglucosamine)-L-alanyl-D-glutaminyl-L-lysyl-D-alanyl-D-alanine  (cytosol)
   Genes: glnA [NATPE_RS05380] and glnA [NATPE_RS02060]

Aminobenzoate degradation
1. Acylamide aminohydrolase (rxn03869_c0), EC 3.5.1.4
   H2O + Benzamide => NH3 + Benzoate  (cytosol)
   Genes: NATPE_RS13575

Lipoic acid metabolism
1. ATP:lipoate adenylyltransferase (rxn07584_c0), EC 2.7.7.63
   ATP + Lipoate <=> PPi + Lipoyl-AMP  (cytosol)
   Genes: NATPE_RS16310 and NATPE_RS03870

superoxide radicals degradation
1. Superoxide:superoxide oxidoreductase (rxn00206_c0), EC 1.15.1.1
   2 H+ + 2 O2- => O2 + H2O2  (cytosol)
   Genes: sod [NATPE_RS08215]

superpathway of chorismate metabolism
1. GTP 7,8-8,9-dihydrolase (rxn00299_c0), EC 3.5.4.16
   H2O + GTP => Formate + H+ + 7,8-Dihydroneopterin 3'-triphosphate  (cytosol)
   Genes: mptA [NATPE_RS16610]
2. 1,4-dihydroxy-2-naphthoate octaprenyltransferase (rxn08333_c0), EC 2.5.1.74
   1-4-Dihydroxy-2-naphthoate + Farnesylfarnesylgeraniol => CO2 + PPi + 2-Demethylmenaquinol 8  (cytosol)

choline-O-sulfate degradation
1. Choline sulfate sulfohydrolase (rxn00756_c0), EC 3.1.6.6
   H2O + Choline sulfate => Sulfate + H+ + Choline  (cytosol)
   Genes: NATPE_RS10205 and NATPE_RS18605 and NATPE_RS02385

TCA cycle VII (acetate-producers)
1. FAD-dependent malate dehydrogenase (rxn08900_c0), EC 1.1.5.4, 1.1.99.16
   L-Malate + Ubiquinone-8 => Oxaloacetate + Ubiquinol-8  (cytosol)
   Genes: NATPE_RS01455

Lysine degradation
1. 6-Amino-2-oxohexanoate cyclation (rxn02916_c0)
   2-Oxo-6-aminocaproate => H2O + H+ + delta1-Piperideine-2-carboxylate  (cytosol)
2. Butanoyl-CoA:(acceptor) 2,3-oxidoreductase (rxn00868_c0), EC 1.3.1.44, 1.3.8.1
   NADH + H+ + Crotonyl-CoA => NAD + Butyryl-CoA  (cytosol)
   Genes: (NATPE_RS13770 and NATPE_RS16780 and NATPE_RS13545 and NATPE_RS13450 and NATPE_RS16670 and NATPE_RS12370) or (NATPE_RS16900 and NATPE_RS06440 and NATPE_RS08985)

Alternate Carbon Metabolism
1. Acetyl-CoA:maltose O-acetyltransferase (rxn01133_c0), EC 2.3.1.79
   Acetyl-CoA + Maltose => CoA + Acetyl-maltose  (cytosol)
   Genes: NATPE_RS02025

Butanoate metabolism
1. Butanoyl-CoA:acetate CoA-transferase (rxn00875_c0), EC 2.8.3.8
   Acetate + Butyryl-CoA <=> Acetyl-CoA + Butyrate  (cytosol)
   Genes: NATPE_RS08980
2. Acetoacetate:CoA ligase (AMP-forming) (rxn00988_c0), EC 6.2.1.16
   ATP + CoA + Acetoacetate => PPi + AMP + H+ + Acetoacetyl-CoA  (cytosol)
   Genes: NATPE_RS16880 and NATPE_RS08470 and NATPE_RS16665 and NATPE_RS13455 and NATPE_RS17050 and NATPE_RS01625 and NATPE_RS16775 and NATPE_RS12590 and NATPE_RS01790 and NATPE_RS10105 and NATPE_RS16855 and NATPE_RS06445 and NATPE_RS12285

Galactose metabolism
1. UDPglucose 4-epimerase (rxn00214_c0), EC 5.1.3.2
   UDP-glucose <=> UDP-galactose  (cytosol)
   Genes: NATPE_RS03655 and NATPE_RS02320 and NATPE_RS06395 and NATPE_RS09515 and NATPE_RS19575 and azf [NATPE_RS16150] and NATPE_RS19585 and NATPE_RS06655

Oxidoreduction of electron transfer metabolites
1. NADH dehydrogenase (ubiquinone-8 & 3.5 protons) (rxn10122_c0), EC 1.6.5.3
   NADH [cytosol] + 4.5 H+ [cytosol] + Ubiquinone-8 [cytosol] <=> NAD [cytosol] + 3.5 H+ [extracellular space] + Ubiquinol-8 [cytosol]
   Genes: NATPE_RS14415 and NATPE_RS14435 and NATPE_RS03295 and NATPE_RS06505 and NATPE_RS14440 and NATPE_RS06500 and NATPE_RS14430 and nuoL [NATPE_RS14455] and NATPE_RS14425 and NATPE_RS20375 and NATPE_RS14420 and NATPE_RS14465 and NATPE_RS14460 and nuoK [NATPE_RS14450]

rubber biosynthesis
1. Farnesyl diphosphate:Isopentenyl diphosphate farnesyl cistransferase (rxn03843_c0), EC 2.5.1.-
   Isopentenyldiphosphate + Farnesyldiphosphate => PPi + H+ + trans,trans,cis-Geranylgeranyl diphosphate  (cytosol)
   Genes: NATPE_RS02825

Tryptophan metabolism
1. L-tryptophan indole-lyase (deaminating; pyruvate-forming) (rxn00473_c0), EC 4.1.99.1
   H2O + L-Tryptophan => NH3 + Pyruvate + indol  (cytosol)
   Genes: NATPE_RS00040
2. Indole-3-acetamide amidohydrolase (rxn02222_c0), EC 3.5.1.4
   H2O + Indole-3-acetamide => NH3 + Indoleacetate  (cytosol)
   Genes: NATPE_RS13575

Lipids
1. acyl-CoA dehydrogenase (hexadecanoyl-CoA) (rxn05732_c0)
   NADH + H+ + (2E)-Hexadecenoyl-CoA => NAD + Palmitoyl-CoA  (cytosol)
   Genes: NATPE_RS13770 and NATPE_RS16780 and NATPE_RS13545 and NATPE_RS16670 and NATPE_RS13450 and NATPE_RS12370

Glutathione metabolism
1. L-cysteinylglycine dipeptidase (rxn00650_c0), EC 3.4.11.1, 3.4.11.2, 3.4.11.23
   H2O + Cys-Gly <=> Glycine + L-Cysteine  (cytosol)
   Genes: map [NATPE_RS16395] or NATPE_RS06060
2. glutathione gamma-glutamylaminopeptidase (rxn00350_c0), EC 2.3.2.2, 3.4.19.13
   L-Glutamate + Cys-Gly => H2O + GSH  (cytosol)

heterolactic fermentation
1. rxn11040 (rxn11040_c0), EC 1.1.1.343, 1.1.1.44
   NAD + 6-Phospho-D-gluconate <=> NADH + CO2 + D-Ribulose5-phosphate  (cytosol)
   Genes: gnd [NATPE_RS02485]

adenosylcobalamin biosynthesis II (aerobic)
1. S-adenosyl-L-methionine:uroporphyrinogen-III C-methyltransferase (rxn05005_c0), EC 2.1.1.107
   S-Adenosyl-L-methionine + UroporphyrinogenIII <=> S-Adenosyl-homocysteine + H+ + Precorrin 1  (cytosol)
   Genes: cobA [NATPE_RS17975]
2. S-adenosyl-L-methionine:precorrin-1 C-methyltransferase (rxn05006_c0), EC 2.1.1.107
   S-Adenosyl-L-methionine + Precorrin 1 <=> S-Adenosyl-homocysteine + Precorrin 2  (cytosol)
   Genes: cobA [NATPE_RS17975]

aerobic respiration I (cytochrome c)
1. dihydronicotinamide adenine dinucleotide-coenzyme Q reductase (rxn08975_c0), EC 1.6.5.2, 1.6.5.3, 1.6.5.9
   NADH + H+ + Ubiquinone-8 => NAD + Ubiquinol-8  (cytosol)
   Genes: NATPE_RS07235 or NATPE_RS17305
2. fumarate reductase complex (i.e. FRD, involved in anaerobic respiration, repressed in aerobic respiration) (rxn09272_c0), EC 1.3.5.1, 1.3.99.1
   Succinate + Ubiquinone-8 <=> Fumarate + Ubiquinol-8  (cytosol)
   Genes: (NATPE_RS12385 and NATPE_RS12440) or NATPE_RS12430 or (NATPE_RS12385 and NATPE_RS12435 and NATPE_RS12440)

Vitamin B6 metabolism
1. O-Phospho-4-hydroxy-L-threonine phospho-lyase (adding water) (rxn03446_c0), EC 4.2.3.1
   H2O + 4-(Phosphonooxy)-threonine => Phosphate + 4-Hydroxy-L-threonine  (cytosol)
   Genes: thrC [NATPE_RS17420] and NATPE_RS04605 and NATPE_RS03690
2. Pyridoxal 5-phosphate synthase (rxn05144_c0)
   L-Glutamine + Glyceraldehyde3-phosphate + D-Ribulose5-phosphate => 3 H2O + Phosphate + Pyridoxal phosphate + L-Glutamate + H+  (cytosol)
   Genes: pdxT [NATPE_RS01315] or (pdxS [NATPE_RS08760] and pdxS [NATPE_RS02895])

acetoin degradation
1. acetyl-CoA:acetoin O-acetyltransferase (rxn09953_c0), EC 2.3.1.190
   NAD + CoA + ACTN <=> NADH + Acetyl-CoA + H+ + Acetaldehyde  (cytosol)
   Genes: pdhA [NATPE_RS01060] and NATPE_RS01070

Transport, extracellular
1. phosphate transport in/out via three Na+ symporter (rxn05313_c0), EC 2.A.58.-.-
   Phosphate [extracellular space] + 3 Na+ [extracellular space] <=> Phosphate [cytosol] + 3 Na+ [cytosol]
   Genes: NATPE_RS07155 and NATPE_RS18140
2. calcium transport in/out via proton antiporter (rxn05514_c0), EC 2.A.19.-.-
   Ca2+ [extracellular space] + H+ [cytosol] => Ca2+ [cytosol] + H+ [extracellular space]

pyruvate fermentation to hexanol (engineered)
1. trans-2-hexenoyl-CoA  reductase (NAD+) (rxn10010_c0), EC 1.3.1.44
   NADH + H+ + (2E)-Hexenoyl-CoA => NAD + Hexanoyl-CoA  (cytosol)
   Genes: NATPE_RS13770 and NATPE_RS16780 and NATPE_RS13545 and NATPE_RS13450 and NATPE_RS16670 and NATPE_RS12370

long-chain fatty acid activation
1. acyl-coenzyme A ligase (rxn09449_c0), EC 6.2.1.3
   ATP + CoA + ocdca => PPi + AMP + H+ + strcoa  (cytosol)
   Genes: NATPE_RS16880 and NATPE_RS08470 and NATPE_RS16665 and NATPE_RS13455 and NATPE_RS17050 and NATPE_RS01625 and NATPE_RS16775 and NATPE_RS12590 and NATPE_RS01790 and NATPE_RS10105 and NATPE_RS16855 and NATPE_RS06445 and NATPE_RS12285
2. acyl-coenzyme A ligase (rxn05736_c0), EC 6.2.1.3
   ATP + CoA + Myristic acid => PPi + AMP + H+ + Myristoyl-CoA  (cytosol)
   Genes: NATPE_RS16880 and NATPE_RS08470 and NATPE_RS16665 and NATPE_RS06445 and NATPE_RS13455 and NATPE_RS01625 and NATPE_RS17050 and NATPE_RS16775 and NATPE_RS12590 and NATPE_RS16855 and NATPE_RS10105 and NATPE_RS01790 and NATPE_RS12285

Valine, leucine, and isoleucine metabolism
1. 3-Hydroxy-2-methylpropanoate:NAD+ oxidoreductase (rxn01480_c0), EC 1.1.1.31
   NAD + 3-Hydroxyisobutyrate <=> NADH + H+ + 3-Oxo-2-methylpropanoate  (cytosol)
   Genes: NATPE_RS08995 and NATPE_RS16695 and NATPE_RS12365 and NATPE_RS13480 and NATPE_RS04485
2. 3-isopropylmalate dehydrogenase (rxn13022_c0)
   NAD + 2-Isopropylmalate => NADH + CO2 + 4MOP  (cytosol)

Central Metabolism
1. 2-oxoglutarate synthase (rev) (rxn05939_c0), EC 1.2.7.3
   CO2 + H+ + Succinyl-CoA + Reducedferredoxin <=> CoA + 2-Oxoglutarate + Oxidizedferredoxin  (cytosol)
   Genes: (NATPE_RS13735 and NATPE_RS09855) or (NATPE_RS13730 and NATPE_RS09850)

Carbon fixation pathways in prokaryotes
1. Succinate:(acceptor) oxidoreductase (rxn00288_c0), EC 1.3.99.1
   Fumarate + FADH2 => FAD + Succinate + H+  (cytosol)
   Genes: NATPE_RS12430 or (NATPE_RS12435 and NATPE_RS12385 and NATPE_RS12440)

Channel-type facilitator
1. potassium transport out via proton antiport (rxn05596_c0), EC 2.A.37.-.-
   H+ [extracellular space] + K+ [cytosol] <=> H+ [cytosol] + K+ [extracellular space]
   Genes: (NATPE_RS00900 and NATPE_RS08130 and NATPE_RS03070 and NATPE_RS08115 and NATPE_RS09795) or (NATPE_RS08125 and NATPE_RS03065 and NATPE_RS17045 and trkA [NATPE_RS14225] and trkA [NATPE_RS08615] and NATPE_RS20670 and trkA [NATPE_RS08140] and NATPE_RS08870 and NATPE_RS14740 and NATPE_RS03075 and NATPE_RS00905 and NATPE_RS06630)

Styrene degradation
1. AMID5 (rxn03839_c0), EC 3.5.1.4
   H2O + Acrylamide => NH3 + Acrylate  (cytosol)
   Genes: NATPE_RS13575

trehalose biosynthesis I
1. UDPglucose:D-glucose-6-phosphate 1-alpha-D-glucosyltransferase (rxn00605_c0), EC 2.4.1.15
   UDP-glucose + D-glucose-6-phosphate <=> UDP + Trehalose 6-phosphate  (cytosol)
   Genes: NATPE_RS06055

Nucleotide Metabolism
1. adenylate kinase (Inorganic triphosphate) (rxn10052_c0)
   AMP + Triphosphate <=> ADP + PPi  (cytosol)
   Genes: NATPE_RS04405

superpathway of histidine, purine, and pyrimidine biosynthesis
1. (S)-dihydroorotate:quinone oxidoreductase (rxn08335_c0), EC 1.3.3.1, 1.3.5.2
   S-Dihydroorotate + Ubiquinone-8 => Orotate + Ubiquinol-8  (cytosol)
   Genes: NATPE_RS06415

Fatty acid activation
1. fatty-acid--CoA ligase (octadecenoate) (rxn09448_c0)
   ATP + CoA + octadecenoate => PPi + AMP + Octadecenoyl-CoA  (cytosol)
   Genes: NATPE_RS16880 and NATPE_RS08470 and NATPE_RS16665 and NATPE_RS06445 and NATPE_RS13455 and NATPE_RS01625 and NATPE_RS17050 and NATPE_RS16775 and NATPE_RS12590 and NATPE_RS16855 and NATPE_RS10105 and NATPE_RS01790 and NATPE_RS12285

Toluene degradation
1. 4-Hydroxybenzaldehyde:NADP+ oxidoreductase (rxn00958_c0), EC 1.2.1.7
   H2O + NADP + p-Hydroxybenzaldehyde => NADPH + 2 H+ + 4-Hydroxybenzoate  (cytosol)

superpathway of (Kdo)2-lipid A biosynthesis
1. D-arabinose-5-phosphate aldose-ketose-isomerase (rxn01117_c0), EC 5.3.1.13
   D-Ribulose5-phosphate => D-Arabinose5-phosphate  (cytosol)

Caffeine metabolism
1. rxn07760 (rxn07760_c0), EC 1.13.12.-
   H2O + NADP + Formaldehyde + XAN => NADPH + O2 + H+ + 1-Methylxanthine  (cytosol)
2. rxn07766 (rxn07766_c0), EC 1.13.12.-
   H2O + NADP + Formaldehyde + 1-Methylxanthine => NADPH + O2 + H+ + Theophylline  (cytosol)

Carbon fixation in photosynthetic organisms
1. D-fructose-6-phosphate D-erythrose-4-phosphate-lyase (adding phosphate; acetyl-phosphate-forming) (rxn00548_c0), EC 4.1.2.22
   Phosphate + D-fructose-6-phosphate => H2O + Acetylphosphate + D-Erythrose4-phosphate  (cytosol)

Lipid A-core biosynthesis (E. coli K-12)
1. heptosyltransferase I (LPS core synthesis) (rxn08710_c0), EC 2.4.-.-
   3 H+ + kdo2-lipid a + ADP-L-glycero-D-manno-heptose => ADP + heptosyl-kdo2-lipidA  (cytosol)
2. heptosyltransferase II (LPS core synthesis) (rxn08711_c0), EC 2.-.-.-
   ADP-L-glycero-D-manno-heptose + heptosyl-kdo2-lipidA => ADP + heptosyl-heptosyl-kdo2-lipidA  (cytosol)

Alanine and Aspartate Metabolism
1. D-Amino acid dehydrogenase (rxn08291_c0), EC 1.4.99.1
   NH3 + Pyruvate + FADH2 => H2O + FAD + H+ + D-Alanine  (cytosol)

superpathway of purine nucleotides de novo biosynthesis II
1. glycinamide ribonucleotide transformylase (rxn04783_c0), EC 2.1.2.-
   ATP + Formate + GAR => ADP + Phosphate + H+ + N-Formyl-GAR  (cytosol)

L-lysine biosynthesis I
1. L-Aspartate-4-semialdehyde hydro-lyase (adding pyruvate and cyclizing) (rxn01644_c0), EC 4.2.1.52
   Pyruvate + L-Aspartate4-semialdehyde => 2 H2O + H+ + Dihydrodipicolinate  (cytosol)

Teichoic acid biosynthesis
1. trans-hexaprenyltranstransferase (rxn03891_c0), EC 2.5.1.-, 2.5.1.30
   Isopentenyldiphosphate + all-trans-Hexaprenyl diphosphate => PPi + H+ + all-trans-Heptaprenyl diphosphate  (cytosol)

Threonine and Lysine Metabolism
1. diaminopimelate dehydrogenase (rxn10484_c0)
   NADPH + NH3 + 2 H+ + tetrahydrodipicolinate => NADP + meso-2,6-Diaminopimelate  (cytosol)

heptadecane biosynthesis
1. stearate-[acyl-carrier-protein] ligase (rxn08019_c0), EC 6.2.1.20
   ATP + ocdca + ACP => PPi + AMP + 2 H+ + Octadecanoyl-ACP  (cytosol)

Fatty Acid Metabolism
1. fatty acid synthase (n-C18:0) (rxn09429_c0)
   2 NADPH + 3 H+ + Malonyl-CoA + Palmitate => H2O + 2 NADP + CoA + CO2 + ocdca  (cytosol)

D-Alanine metabolism
1. D-AlanineD-Alanine ligase (ADP-forming) (rxn00851_c0), EC 6.3.2.4
   ATP + 2 D-Alanine => ADP + Phosphate + H+ + Ala-Ala  (cytosol)

Fatty acid synthesis
1. b-ketoacyl synthetase (n-C18:1) (rxn10030_c0)
   15 NADPH + Acetyl-CoA + 22 H+ + 8 Malonyl-CoA => 7 H2O + 15 NADP + 9 CoA + 8 CO2 + octadecenoate  (cytosol)
2. Fatty acid biosynthesis (n-C18:0) (rxn10954_c0)
   8 H2O + 16 NADP + 7 CO2 + 7 ACP + Octadecanoyl-ACP => 16 NADPH + 15 H+ + Acetoacetyl-ACP + 7 Malonyl-acyl-carrierprotein-  (cytosol)

pentose phosphate pathway (oxidative branch) I
1. D-glucose-6-phosphate:NADP+ 1-oxidoreductase (rxn00604_c0), EC 1.1.1.363, 1.1.1.49
   NADP + D-glucose-6-phosphate => NADPH + H+ + 6-phospho-D-glucono-1-5-lactone  (cytosol)